# Lipid metabolism > lipid degradation > sphingolipid degradation > glucosylceramidase (GCD)

Organism: Amborella trichopoda
Source: MapMan bin assignment (PLAZA 5.0)

Genes assigned to this bin (2):
- ATR1089G086
- ATR0736G214

Identifier: 5.7.5.1
Parent bin: Lipid metabolism > lipid degradation > sphingolipid degradation
